MapMan bin: Coenzyme metabolism > thiamine pyrophosphate biosynthesis > thiamine diphosphokinase
Species: Setaria viridis
Database: MapMan bin assignment (PLAZA 5.0)
Identifier: 7.2.3
Parent bin: Coenzyme metabolism > thiamine pyrophosphate biosynthesis

Genes assigned to this bin (3):
- LOC117851056 (thiamine pyrophosphokinase 3)
- LOC117857543 (thiamine pyrophosphokinase 2)
- LOC140222915 (thiamine pyrophosphokinase 1-like)
